Plant polysaccharide degradation in Streptococcus bovis ATCC 700338
Subsystem of AGORA2 Streptococcus bovis ATCC 700338, a genome-scale metabolic model of Streptococcus bovis ATCC 700338, version 2.01. It holds 4 reactions and 6 genes.

- H2O + Stachyose <=> D-Galactose + Raffinose in the cytosol. a-galactosidase (stachyose) (EC 3.2.1.22), encoded by HMPREF9319_RS00735 or HMPREF9319_RS00850 or HMPREF9319_RS07105 or HMPREF9319_RS03200. MetaNetX MNXR35877.
- H2O + Raffinose => D-Galactose + Sucrose in the cytosol. Raffinose galactohydrolase (EC 3.2.1.22), encoded by HMPREF9319_RS03200 or HMPREF9319_RS00850 or HMPREF9319_RS07105 or HMPREF9319_RS00735. MetaNetX MNXR32322.
- H2O + Raffinose => D-Fructose + Melibiose in the cytosol. raffinose hydrolyzing enzyme (EC 3.2.1.26), encoded by HMPREF9319_RS01175 or HMPREF9319_RS07770. MetaNetX MNXR84097.
- H2O + Melibiose => D-Galactose + D-glucose in the cytosol. a-galactosidase (melibiose) (EC 3.2.1.22), encoded by HMPREF9319_RS00735 or HMPREF9319_RS00850 or HMPREF9319_RS07105 or HMPREF9319_RS03200. MetaNetX MNXR93706.